A KEGG organism pathway
Organism: Vibrio navarrensis (Prokaryotes > Bacteria > other Gammaproteobacteria > Vibrio)
The steps and any description are KEGG's general ones. This genome's genes are matched to them by orthology.
Only part of this genome's gene assignments is listed here.

[Reaction sequence 1]
Step 1: 2-Oxoglutarate + Enzyme N6-(lipoyl)lysine => [Dihydrolipoyllysine-residue succinyltransferase] S-succinyldihydrolipoyllysine. 2-Oxoglutarate + Thiamin diphosphate <=> 3-Carboxy-1-hydroxypropyl-ThPP + CO2 (R00621, EC 1.2.4.2). Catalysed by 2-oxoglutarate dehydrogenase E1 component: sucA (IF132_11060). Then: 3-Carboxy-1-hydroxypropyl-ThPP + Enzyme N6-(lipoyl)lysine <=> [Dihydrolipoyllysine-residue succinyltransferase] S-succinyldihydrolipoyllysine + Thiamin diphosphate (R03316, EC 1.2.4.2). Catalysed by 2-oxoglutarate dehydrogenase E1 component: sucA. Alternatively: 2-Oxoglutarate + Enzyme N6-(lipoyl)lysine <=> [Dihydrolipoyllysine-residue succinyltransferase] S-succinyldihydrolipoyllysine + CO2 (R01700, EC 1.2.4.2). Catalysed by 2-oxoglutarate dehydrogenase E1 component: sucA.
Step 2: [Dihydrolipoyllysine-residue succinyltransferase] S-succinyldihydrolipoyllysine <=> Succinyl-CoA + Enzyme N6-(dihydrolipoyl)lysine. Succinyl-CoA + Enzyme N6-(dihydrolipoyl)lysine <=> CoA + [Dihydrolipoyllysine-residue succinyltransferase] S-succinyldihydrolipoyllysine (R02570, EC 2.3.1.61). Catalysed by 2-oxoglutarate dehydrogenase E2 component (dihydrolipoamide succinyltransferase): odhB (IF132_11055).
Step 3: Enzyme N6-(dihydrolipoyl)lysine <=> Enzyme N6-(lipoyl)lysine. Enzyme N6-(dihydrolipoyl)lysine + NAD+ <=> Enzyme N6-(lipoyl)lysine + NADH + H+ (R07618, EC 1.8.1.4). Catalysed by dihydrolipoyl dehydrogenase: lpdA (IF132_18385).
Step 4: Succinyl-CoA <=> Succinate. ATP + Succinate + CoA <=> ADP + Orthophosphate + Succinyl-CoA (R00405, EC 6.2.1.5). Catalysed by succinyl-CoA synthetase alpha subunit: sucD (IF132_11045); succinyl-CoA synthetase beta subunit: sucC (IF132_11050).
Step 5: Succinate <=> Fumarate. Quinone + Succinate <=> Hydroquinone + Fumarate (R02164, EC 1.3.5.1). Catalysed by succinate dehydrogenase flavoprotein subunit: sdhA (IF132_11070); succinate dehydrogenase iron-sulfur subunit: IF132_11065; succinate dehydrogenase cytochrome b subunit: sdhC (IF132_11080); succinate dehydrogenase membrane anchor subunit: sdhD (IF132_11075); succinate dehydrogenase flavoprotein subunit: frdA (IF132_16530); succinate dehydrogenase iron-sulfur subunit: IF132_16525; succinate dehydrogenase subunit C: frdC (IF132_16520); succinate dehydrogenase subunit D: frdD (IF132_16515).
Step 6: Fumarate <=> (S)-Malate. (S)-Malate <=> Fumarate + H2O (R01082, EC 4.2.1.2). Catalysed by fumarate hydratase, class I: IF132_09195.
Step 7: (S)-Malate <=> Oxaloacetate. (S)-Malate + NAD+ <=> Oxaloacetate + NADH + H+ (R00342, EC 1.1.1.37). Catalysed by malate dehydrogenase: mdh (IF132_13525).

[Reaction sequence 2]
Step 1: Pyruvate + Thiamin diphosphate => 2-(alpha-Hydroxyethyl)thiamine diphosphate. Pyruvate + Thiamin diphosphate <=> 2-(alpha-Hydroxyethyl)thiamine diphosphate + CO2 (R00014, EC 1.2.4.1). Catalysed by pyruvate dehydrogenase E1 component: aceE (IF132_18375).
Step 2: 2-(alpha-Hydroxyethyl)thiamine diphosphate + Enzyme N6-(lipoyl)lysine <=> [Dihydrolipoyllysine-residue acetyltransferase] S-acetyldihydrolipoyllysine + Thiamin diphosphate (R03270, EC 1.2.4.1). Catalysed by pyruvate dehydrogenase E1 component: aceE.
Step 3: [Dihydrolipoyllysine-residue acetyltransferase] S-acetyldihydrolipoyllysine <=> Acetyl-CoA + Enzyme N6-(dihydrolipoyl)lysine. Acetyl-CoA + Enzyme N6-(dihydrolipoyl)lysine <=> CoA + [Dihydrolipoyllysine-residue acetyltransferase] S-acetyldihydrolipoyllysine (R02569, EC 2.3.1.12). Catalysed by pyruvate dehydrogenase E2 component (dihydrolipoyllysine-residue acetyltransferase): aceF (IF132_18380).
Alternative to steps 1-3: Pyruvate => Acetyl-CoA. Pyruvate + CoA + NAD+ <=> Acetyl-CoA + CO2 + NADH + H+ (R00209, EC 1.2.1.104). Catalysed by pyruvate dehydrogenase E1 component: aceE; dihydrolipoyl dehydrogenase: lpdA; pyruvate dehydrogenase E2 component (dihydrolipoyllysine-residue acetyltransferase): aceF.
Step 4: Enzyme N6-(dihydrolipoyl)lysine <=> Enzyme N6-(lipoyl)lysine. Reaction R07618 (lpdA), as in step 3 of reaction sequence 1.

[Reaction sequence 3 (genes listed for only part of it)]
Step 1: Oxaloacetate + Acetyl-CoA <=> Citrate. Citrate + CoA <=> Acetyl-CoA + H2O + Oxaloacetate (R00351, EC 2.3.3.1, 2.3.3.5). Catalysed by citrate synthase: IF132_11085; 2-methylcitrate synthase: prpC (IF132_08550).
Step 2: Citrate <=> Isocitrate. Citrate <=> cis-Aconitate + H2O (R01325, EC 4.2.1.3). Catalysed by aconitate hydratase 2 / 2-methylisocitrate dehydratase: acnB (IF132_18470). Then: Isocitrate <=> cis-Aconitate + H2O (R01900, EC 4.2.1.3). Catalysed by aconitate hydratase 2 / 2-methylisocitrate dehydratase: acnB. Alternatively: Citrate <=> Isocitrate (R01324, EC 4.2.1.3). Catalysed by aconitate hydratase 2 / 2-methylisocitrate dehydratase: acnB.
Step 3: Isocitrate => 2-Oxoglutarate. Reaction R01899 then R00268 or R00267 or R00709.

[Further reactions]
Oxaloacetate => Phosphoenolpyruvate. ATP + Oxaloacetate <=> ADP + Phosphoenolpyruvate + CO2 (R00341, EC 4.1.1.49). Catalysed by phosphoenolpyruvate carboxykinase (ATP): pckA (IF132_14625).

The pathway described above: Citrate cycle (TCA cycle) - Vibrio navarrensis
KEGG pathway vnv00020
Class: Metabolism > Carbohydrate metabolism

[Modules complete in this genome]
Citrate cycle, first carbon oxidation, oxaloacetate => 2-oxoglutarate (M00010)
Citrate cycle, second carbon oxidation, 2-oxoglutarate => oxaloacetate (M00011)
Gluconeogenesis, oxaloacetate => fructose-6P (M00003)
Pyruvate oxidation, pyruvate => acetyl-CoA (M00307)
Methylcitrate cycle (M00982)
